Chromatin organisation > chromatin structure > DNA bending > architectural protein (HMG-B)
Physcomitrium patens, MapMan bin assignment (PLAZA 5.0)

Identifier: 12.1.3.1
Parent bin: Chromatin organisation > chromatin structure > DNA bending

Genes assigned to this bin (10):
- LOC112277151 (non-histone chromosomal protein 6A)
- LOC112277152 (non-histone chromosomal protein 6)
- LOC112283313 (uncharacterized LOC112283313)
- LOC112284560 (high mobility group B protein 6)
- LOC112284760 (high mobility group B protein 9)
- LOC112289139 (high mobility group B protein 13)
- LOC112290838 (uncharacterized LOC112290838)
- LOC112294167 (high mobility group B protein 7)
- Pp3c16_10290
- Pp3c16_10320
